CTP biosynthesis via de novo pathway in Periweissella cryptocerci

Class: Pyrimidine metabolism. Proteins placed by automatic annotation (unreviewed entries).

Sub-pathway: UDP from UMP (UMPK route)
Step 1 of 1: UMP kinase (EC 2.7.4.22). Genes: pyrH (EQG49_02055, A0A4P6YRT4)
  UMP + ATP = UDP + ADP [RHEA:24400]

Sub-pathway: CTP from UDP
Step 2 of 2: CTP synthase (glutamine hydrolyzing) (EC 6.3.4.2). Genes: pyrG (EQG49_08200, A0A4P6YUP0)
  UTP + L-glutamine + ATP + H2O = CTP + L-glutamate + ADP + phosphate + 2 H(+) [RHEA:26426]
  L-glutamine + H2O = L-glutamate + NH4(+) [RHEA:15889]
  UTP + NH4(+) + ATP = CTP + ADP + phosphate + 2 H(+) [RHEA:16597]
